Flp/Tad pili in Acetobacterium woodii DSM 1030

Genome GCF_000247605.1 (Clostridia); 3 of 12 orthologous groups present.

- CpaB, Flp/Tad pilus assembly protein CpaB/RcpC (COG3745): AWO_RS05820 (WP_014355520.1, 244 aa)
- CpaF, Flp/Tad pilus assembly ATPase CpaF/TadA (COG4962): AWO_RS05830 (WP_014355522.1, 440 aa)
- TadB, Flp/Tad pilus assembly platform protein TadB (COG4965): AWO_RS05835 (WP_014355523.1, 314 aa)
Not found in this genome: CpaA (COG4960), CpaC (COG4964), CpaE (COG4963), Flp (COG3847), RcpB (COG6008), TadC (COG2064), TadD (COG5010), TadE (COG4961), TadF (COG6007)
